Pathway: One carbon pool by folate - Elusimicrobium posterum
KEGG pathway epm00670
Organism: Elusimicrobium posterum (Prokaryotes > Bacteria > Elusimicrobiota > Elusimicrobium)
The steps and any description are KEGG's general ones. This genome's genes are matched to them by orthology.
Only part of this genome's gene assignments is listed here.
Class: Metabolism > Metabolism of cofactors and vitamins

Reactions
Folinic acid => 5,10-Methenyltetrahydrofolate. ATP + Folinic acid + H+ <=> ADP + Orthophosphate + 5,10-Methenyltetrahydrofolate (R02301, EC 6.3.3.2). Catalysed by glutamate formiminotransferase / 5-formyltetrahydrofolate cyclo-ligase: Dip510_001259.
5-Formiminotetrahydrofolate <=> Tetrahydrofolate. 5-Formiminotetrahydrofolate + L-Glutamate <=> Tetrahydrofolate + N-Formimino-L-glutamate (R02287, EC 2.1.2.5). Catalysed by glutamate formiminotransferase / 5-formyltetrahydrofolate cyclo-ligase: Dip510_001259.
5,10-Methenyltetrahydrofolate => Tetrahydrofolate. 5'-Phosphoribosylglycinamide + 5,10-Methenyltetrahydrofolate + H2O <=> 5'-Phosphoribosyl-N-formylglycinamide + Tetrahydrofolate (R04326, EC 2.1.2.2). Catalysed by phosphoribosylglycinamide formyltransferase 1: Dip510_001244.
Folinic acid => Tetrahydrofolate. Folinic acid + L-Glutamate <=> Tetrahydrofolate + N-Formyl-L-glutamate (R03189, EC 2.1.2.5). Catalysed by glutamate formiminotransferase / 5-formyltetrahydrofolate cyclo-ligase: Dip510_001259.
10-Formyltetrahydrofolate <=> Tetrahydrofolate. 10-Formyltetrahydrofolate + 5'-Phosphoribosylglycinamide <=> Tetrahydrofolate + 5'-Phosphoribosyl-N-formylglycinamide (R04325, EC 2.1.2.2). Catalysed by phosphoribosylglycinamide formyltransferase 1: Dip510_001244.
